Selenocysteinyl-tRNA(Sec) biosynthesis in Pseudoroseicyclus aestuarii

Class: Aminoacyl-tRNA biosynthesis. Proteins placed by automatic annotation (unreviewed entries).

Sub-pathway: L-seryl-tRNA(Sec) from L-serine and tRNA(Sec)
Step 1 of 1: serine--tRNA ligase (EC 6.1.1.11). Genes: serS (DFP88_101115, A0A318SU81)
  tRNA(Sec) + L-serine + ATP = L-seryl-tRNA(Sec) + AMP + diphosphate + H(+) [RHEA:42580]
  tRNA(Ser) + L-serine + ATP = L-seryl-tRNA(Ser) + AMP + diphosphate + H(+) [RHEA:12292]
